MapMan bin: Redox homeostasis > thiol-based redox regulation > peroxiredoxin activities > type-2 peroxiredoxin (PrxII)
Species: Marchantia polymorpha
Database: MapMan bin assignment (PLAZA 5.0)
Identifier: 10.4.2.4
Parent bin: Redox homeostasis > thiol-based redox regulation > peroxiredoxin activities

Genes assigned to this bin (4):
- Mapoly0023s0016
- Mapoly0057s0026
- Mapoly0119s0039
- Mapoly0147s0023
